# Other types of O-glycan biosynthesis - Apteryx rowi (Okarito brown kiwi)
KEGG pathway arow00514
Organism: Apteryx rowi (Okarito brown kiwi) (Eukaryotes > Animals > Birds > Palaeognathae)
Derived from the reference map by orthology, which does not show that the pathway is active here.
Class: Metabolism > Glycan biosynthesis and metabolism

[Reactions]
UDP-alpha-D-galactose + Procollagen 5-hydroxy-L-lysine <=> UDP + 5-(D-Galactosyloxy)-L-lysine-procollagen (R03380, EC 2.4.1.50). Catalysed by collagen beta-1,O-galactosyltransferase: COLGALT2 (112964541), COLGALT1 (112976960).
UDP-N-acetyl-D-galactosamine + [Protein]-L-serine <=> UDP + Tn antigen (R05907, EC 2.4.1.41). Catalysed by polypeptide N-acetylgalactosaminyltransferase: GALNT2 (112969771), GALNT14 (112975859), GALNT17 (112965027), GALNTL6 (112970995), GALNT7 (112971002), GALNT12 (112977372), GALNT6 (112972124), GALNT3 (112978008), GALNT10 (112966489), GALNT1 (112972568), GALNT11 (112978280), GALNT15 (112967455), GALNT18 (112973997), GALNT5 (112962263), GALNT13 (112962279), GALNT4 (112962361), GALNT9 (112962527), GALNT16 (112963673).
UDP-D-galactose + Tn antigen <=> UDP + Thomsen-Friedenreich antigen (R05908, EC 2.4.1.122). Catalysed by glycoprotein-N-acetylgalactosamine 3-beta-galactosyltransferase: 112961596, C1GALT1 (112969388); C1GALT1-specific chaperone 1: C1GALT1C1 (112977300).
Dolichyl phosphate D-mannose + [Protein]-L-serine <=> Dolichyl phosphate + G13027 (R07620, EC 2.4.1.109). Catalysed by dolichyl-phosphate-mannose-protein mannosyltransferase: POMT1 (112964303), POMT2 (112961705).
UDP-D-xylose + G13051 <=> UDP + G03532 (R09290, EC 2.4.2.42). Catalysed by UDP-D-xylose:beta-D-glucoside alpha-1,3-D-xylosyltransferase: GXYLT2 (112970461), GXYLT1 (112964642).
GDP-L-fucose + [Protein]-L-serine <=> GDP + G13052 (R09295, EC 2.4.1.221). Catalysed by peptide-O-fucosyltransferase: POFUT2 (112975867), POFUT1 (112961515).
UDP-N-acetyl-D-glucosamine + G13052 <=> UDP + G13053 (R09296, EC 2.4.1.222). Catalysed by fringe: LFNG (112974227), RFNG (112974799), MFNG (112969355).
CMP-N-acetylneuraminate + G13054 <=> CMP + G05914 (R09297, EC 2.4.3.6). Catalysed by N-acetyllactosaminide alpha-2,3-sialyltransferase (sialyltransferase 6): ST3GAL3 (112976013).
CMP-N-acetylneuraminate + G13054 <=> CMP + G10982 (R09298, EC 2.4.3.1). Catalysed by beta-galactoside alpha-2,6-sialyltransferase (sialyltransferase 1): ST6GAL1 (112972895); beta-galactoside alpha-2,6-sialyltransferase (sialyltransferase 2): ST6GAL2 (112974825).
UDP-D-galactose + G13053 <=> UDP + G13054 (R09299, EC 2.4.1.-). Catalysed by beta-1,4-galactosyltransferase 1: B4GALT1 (112975301); beta-1,4-galactosyltransferase 2: B4GALT2 (112975984); beta-1,4-galactosyltransferase 3: 112960464, B4GALT3 (112972486).
UDP-N-acetyl-D-glucosamine + [Protein]-L-serine <=> UDP + G12573 (R09304, EC 2.4.1.255). Catalysed by protein O-GlcNAc transferase: OGT (112966273); EGF domain-specific O-GlcNAc transferase: EOGT (112970448).
UDP-D-glucose + [Protein]-L-serine <=> UDP + G13051 (R09315, EC 2.4.1.376). Catalysed by EGF-domain serine glucosyl/xylosyltransferase: POGLUT1 (112974465).
UDP-D-glucose + G13052 <=> UDP + G10981 (R09316, EC 2.4.1.-). Catalysed by UDP-glucose:O-linked fucose beta-1,3-glucosyltransferase: B3GLCT (112961111).
UDP-D-xylose + G03532 <=> UDP + G10913 (R12637, EC 2.4.2.62). Catalysed by xylosyl alpha-1,3-xylosyltransferase: XXYLT1 (112962147).
